AMP biosynthesis via salvage pathway in Prosthecochloris vibrioformis

Class: Purine metabolism. Proteins placed by automatic annotation (unreviewed entries).

Sub-pathway: AMP from ADP
Step 1 of 1: adenylate kinase (EC 2.7.4.3). Genes: adk (FGF68_05120, A0A5C4S1G5)
  AMP + ATP = 2 ADP [RHEA:12973]

Sub-pathway: AMP from adenine
Step 1 of 1: adenine phosphoribosyltransferase (EC 2.4.2.7). Genes: apt (FGF68_02145, A0A5C4S5M3)
  AMP + diphosphate = 5-phospho-alpha-D-ribose 1-diphosphate + adenine [RHEA:16609]
